Ubiquinone biosynthesis in Rhodospira trueperi

Class: Cofactor biosynthesis. Proteins placed by automatic annotation (unreviewed entries).

Member: 4-hydroxybenzoate polyprenyltransferase (EC 2.5.1.39). Genes: ubiA (SAMN05421720_101321, A0A1G6WZE2)
  all-trans-octaprenyl diphosphate + 4-hydroxybenzoate = 4-hydroxy-3-(all-trans-octaprenyl)benzoate + diphosphate [RHEA:27782]
Member: 2-methoxy-6-polyprenyl-1,4-benzoquinol methylase (EC 2.1.1.201); demethylmenaquinone methyltransferase (EC 2.1.1.163). Genes: ubiE (SAMN05421720_110131, A0A1G7F622), ubiE (SAMN05421720_1162, A0A1G7GUG0)
  a 2-methoxy-6-(all-trans-polyprenyl)benzene-1,4-diol + S-adenosyl-L-methionine = a 5-methoxy-2-methyl-3-(all-trans-polyprenyl)benzene-1,4-diol + S-adenosyl-L-homocysteine + H(+) [RHEA:28286]
  a 2-demethylmenaquinol + S-adenosyl-L-methionine = a menaquinol + S-adenosyl-L-homocysteine + H(+) [RHEA:42640]
Member: 3-demethylubiquinol 3-O-methyltransferase (EC 2.1.1.64); 2-polyprenyl-6-hydroxyphenol methylase (EC 2.1.1.222). Genes: ubiG (SAMN05421720_10282, A0A1G6YPK3)
  a 3-demethylubiquinol + S-adenosyl-L-methionine = a ubiquinol + S-adenosyl-L-homocysteine + H(+) [RHEA:44380]
  a 3-(all-trans-polyprenyl)benzene-1,2-diol + S-adenosyl-L-methionine = a 2-methoxy-6-(all-trans-polyprenyl)phenol + S-adenosyl-L-homocysteine + H(+) [RHEA:31411]
Member: 3-demethoxyubiquinol 3-hydroxylase (EC 1.14.99.60). Genes: coq7 (SAMN05421720_104194, A0A1G7B2D8)
  a 5-methoxy-2-methyl-3-(all-trans-polyprenyl)benzene-1,4-diol + AH2 + O2 = a 3-demethylubiquinol + A + H2O [RHEA:50908]
Other members. Genes: ubiU (SAMN05421720_102243, A0A1G6Z6C0), SAMN05421720_105113 (A0A1G7BNI5), SAMN05421720_1161 (A0A1G7GU17)
